Organism: Ottowia beijingensis. Proteins placed by automatic annotation (unreviewed entries).

Sub-pathway: AMP from IMP
Step 1 of 2: adenylosuccinate synthase (EC 6.3.4.4). Genes: purA (H0I39_16240, A0A853IYL1)
  IMP + L-aspartate + GTP = N(6)-(1,2-dicarboxyethyl)-AMP + GDP + phosphate + 2 H(+) [RHEA:15753]
Step 2 of 2: adenylosuccinate lyase (EC 4.3.2.2). Genes: purB (H0I39_09570, A0A853IMT2)
  N(6)-(1,2-dicarboxyethyl)-AMP = fumarate + AMP [RHEA:16853]
  (2S)-2-[5-amino-1-(5-phospho-beta-D-ribosyl)imidazole-4-carboxamido]succinate = 5-amino-1-(5-phospho-beta-D-ribosyl)imidazole-4-carboxamide + fumarate [RHEA:23920]

Pathway: AMP biosynthesis via de novo pathway (purine metabolism) in Ottowia beijingensis.
